Isopentenyl diphosphate biosynthesis via DXP pathway in Advenella kashmirensis W13003

Class: Isoprenoid biosynthesis. Proteins placed by automatic annotation (unreviewed entries).

Sub-pathway: isopentenyl diphosphate from 1-deoxy-D-xylulose 5-phosphate
Step 1 of 6: 1-deoxy-D-xylulose-5-phosphate reductoisomerase (EC 1.1.1.267). Genes: dxr (W822_14300, V8QPP6)
  2-C-methyl-D-erythritol 4-phosphate + NADP(+) = 1-deoxy-D-xylulose 5-phosphate + NADPH + H(+) [RHEA:13717]
Step 3 of 6: 4-(cytidine 5'-diphospho)-2-C-methyl-D-erythritol kinase (EC 2.7.1.148). Genes: ipk (W822_01215, V8QW22)
  4-CDP-2-C-methyl-D-erythritol + ATP = 4-CDP-2-C-methyl-D-erythritol 2-phosphate + ADP + H(+) [RHEA:18437]
Step 4 of 6: 2-C-methyl-D-erythritol 2,4-cyclodiphosphate synthase (EC 4.6.1.12). Genes: ispF (W822_12615, V8QNU8)
  4-CDP-2-C-methyl-D-erythritol 2-phosphate = 2-C-methyl-D-erythritol 2,4-cyclic diphosphate + CMP [RHEA:23864]
Step 5 of 6: (E)-4-hydroxy-3-methylbut-2-enyl-diphosphate synthase (flavodoxin) (EC 1.17.7.3). Genes: ispG (W822_15730, V8QS64)
  (2E)-4-hydroxy-3-methylbut-2-enyl diphosphate + oxidized [flavodoxin] + H2O + 2 H(+) = 2-C-methyl-D-erythritol 2,4-cyclic diphosphate + reduced [flavodoxin] [RHEA:43604]
Step 6 of 6: 4-hydroxy-3-methylbut-2-enyl diphosphate reductase (EC 1.17.7.4). Genes: ispH (W822_13125, V8QQ10)
  dimethylallyl diphosphate + 2 oxidized [2Fe-2S]-[ferredoxin] + H2O = (2E)-4-hydroxy-3-methylbut-2-enyl diphosphate + 2 reduced [2Fe-2S]-[ferredoxin] + 2 H(+) [RHEA:24825]
  isopentenyl diphosphate + 2 oxidized [2Fe-2S]-[ferredoxin] + H2O = (2E)-4-hydroxy-3-methylbut-2-enyl diphosphate + 2 reduced [2Fe-2S]-[ferredoxin] + 2 H(+) [RHEA:24488]
